A KEGG organism pathway
Organism: Oceanisphaera profunda (Prokaryotes > Bacteria > other Gammaproteobacteria > Oceanisphaera)
Derived from the reference map by orthology, which does not show that the pathway is active here.

Reactions:
  D-Glucose 1-phosphate => UDP-glucose. UTP + D-Glucose 1-phosphate <=> Diphosphate + UDP-glucose (R00289, EC 2.7.7.9). Catalysed by UTP--glucose-1-phosphate uridylyltransferase: CBP31_02525.
  D-Glucose 1-phosphate <=> D-Glucose 6-phosphate (R08639, EC 5.4.2.2). Catalysed by phosphoglucomutase: CBP31_01755.
  D-Glucose 6-phosphate <=> D-Fructose 6-phosphate (R00771, EC 5.3.1.9). Catalysed by glucose-6-phosphate isomerase: CBP31_03315.
  alpha,alpha-Trehalose => alpha,alpha'-Trehalose 6-phosphate. alpha,alpha-Trehalose + Protein N(pi)-phospho-L-histidine <=> alpha,alpha'-Trehalose 6-phosphate + Protein histidine (R02780, EC 2.7.1.201). Catalysed by sugar PTS system EIIA component: CBP31_11435.
  Maltose => Maltose 6'-phosphate. Protein N(pi)-phospho-L-histidine + Maltose <=> Protein histidine + Maltose 6'-phosphate (R04111, EC 2.7.1.208). Catalysed by sugar PTS system EIIA component: CBP31_11435.

The pathway described above: Starch and sucrose metabolism - Oceanisphaera profunda
KEGG pathway opf00500
Class: Metabolism > Carbohydrate metabolism
